NAD(+) biosynthesis in Pongo abelii

Class: Cofactor biosynthesis. Proteins placed by automatic annotation (unreviewed entries).

Sub-pathway: nicotinamide D-ribonucleotide from 5-phospho-alpha-D-ribose 1-diphosphate and nicotinamide
Step 1 of 1: nicotinamide phosphoribosyltransferase (EC 2.4.2.12). Genes: NAMPT (H2PP98)
  beta-nicotinamide D-ribonucleotide + diphosphate = 5-phospho-alpha-D-ribose 1-diphosphate + nicotinamide + H(+) [RHEA:16149]

Sub-pathway: nicotinate D-ribonucleotide from nicotinate
Step 1 of 1: nicotinate phosphoribosyltransferase (EC 6.3.4.21). Genes: NAPRT (H2PRD2)
  5-phospho-alpha-D-ribose 1-diphosphate + nicotinate + ATP + H2O = nicotinate beta-D-ribonucleotide + ADP + phosphate + diphosphate [RHEA:36163]

Sub-pathway: quinolinate from L-kynurenine
Step 1 of 3: kynurenine 3-monooxygenase (EC 1.14.13.9). Genes: KMO (H2N3A1)
  L-kynurenine + NADPH + O2 + H(+) = 3-hydroxy-L-kynurenine + NADP(+) + H2O [RHEA:20545]
Step 2 of 3: kynureninase (EC 3.7.1.3). Genes: KYNU (A0A2J8V7S9)
  3-hydroxy-L-kynurenine + H2O = 3-hydroxyanthranilate + L-alanine + H(+) [RHEA:25143]
  L-kynurenine + H2O = anthranilate + L-alanine + H(+) [RHEA:16813]
Step 3 of 3: 3-hydroxyanthranilate 3,4-dioxygenase (EC 1.13.11.6). Genes: HAAO (H2P6E0)
  3-hydroxyanthranilate + O2 = (2Z,4Z)-2-amino-3-carboxymuconate 6-semialdehyde [RHEA:17953]

Sub-pathway: nicotinate D-ribonucleotide from quinolinate
Step 1 of 1: nicotinate-nucleotide diphosphorylase (carboxylating) (EC 2.4.2.19). Genes: QPRT (A0A8I5TK61)
  nicotinate beta-D-ribonucleotide + CO2 + diphosphate = quinolinate + 5-phospho-alpha-D-ribose 1-diphosphate + 2 H(+) [RHEA:12733]

Sub-pathway: deamido-NAD(+) from nicotinate D-ribonucleotide
Step 1 of 1: nicotinate-nucleotide adenylyltransferase (EC 2.7.7.18); nicotinamide-nucleotide adenylyltransferase (EC 2.7.7.1). Genes: ENSPPYG00000014158.3 (H2PBL4), NMNAT1 (A0A2J8USA7)
  nicotinate beta-D-ribonucleotide + ATP + H(+) = deamido-NAD(+) + diphosphate [RHEA:22860]
  beta-nicotinamide D-ribonucleotide + ATP + H(+) = diphosphate + NAD(+) [RHEA:21360]

Sub-pathway: NAD(+) from deamido-NAD(+) (L-Gln route)
Step 1 of 1: NAD(+) synthase (glutamine-hydrolyzing) (EC 6.3.5.1). Genes: NADSYN1 (H2NCI7)
  deamido-NAD(+) + L-glutamine + ATP + H2O = L-glutamate + AMP + diphosphate + NAD(+) + H(+) [RHEA:24384]
